Gemmobacter-aquarius (paromita98/RECONSTRUCTION-OF-GENOME-SCALE-METABOLIC-MODEL): aerobic respiration I (cytochrome c)
Organism: Paragemmobacter aquarius
14 reactions and 13 genes.

reaction | equation | compartment | EC | gene rule | PMID
ubiquinol---cytochrome-c reductase | 2 Cytochrome c3+ [extracellular space] + Ubiquinol-8 [extracellular space] -> 2 H+ [cytosol] + 2 Cytochrome c2+ [extracellular space] + Ubiquinone-8 [extracellular space] | several | 7.1.1.8, 1.10.2.2 | NZ_CP028918_1_3391080_3389845 | -
Ferrocytochrome-c:oxygen oxidoreductase | 4 H+ + O2 + 4 Cytochrome c2+ -> 2 H2O + 4 Cytochrome c3+ | cytosol | 1.9.3.1 | (NZ_CP028918_1_1329977_1330735 or NZ_CP028918_1_3045748_3045026) and NZ_CP028918_1_1332590_1333384 and (NZ_CP028918_1_2343820_2345460 or NZ_CP028918_1_2760105_2757574 or NZ_CP028918_1_2904531_2902897 or NZ_CP028918_1_3047102_3045765) | -
Ubiquinol:ferricytochrome-c oxidoreductase | 2 Cytochrome c3+ + QH2 -> 2 H+ + 2 Cytochrome c2+ + Q | cytosol | 7.1.1.8, 1.10.2.2 | NZ_CP028918_1_3391080_3389845 | -
cytochrome-c reductase (menaquinol 7: 3 protons) | H+ [cytosol] + 2 Cytochrome c3+ [cytosol] + mql7 [cytosol] <-> 2 Cytochrome c2+ [cytosol] + 3 H+ [extracellular space] + Menaquinone 7 [cytosol] | several | 7.1.1.8, 1.10.2.2 | NZ_CP028918_1_3391080_3389845 | -
quinone reductase | H+ + NADH + Menaquinone 7 -> NAD + mql7 | cytosol | 1.6.5.2 | - | -
NADH:ubiquinone oxidoreductase | H+ + NADH + Q -> NAD + QH2 | cytosol | 1.6.5.9 | (NZ_CP028918_1_1199483_1200616 or NZ_CP028918_1_43960_45177) and NZ_CP028918_1_1203695_1204690 | -
cytochrome-c reductase (ubiquinol8: 4 protons translocated) | 2 Cytochrome c3+ [cytosol] + Ubiquinol-8 [cytosol] -> 2 Cytochrome c2+ [cytosol] + 2 H+ [extracellular space] + Ubiquinone-8 [cytosol] | several | 7.1.1.8, 1.10.2.2 | NZ_CP028918_1_3391080_3389845 | -
fumarate reductase | Fumarate + Menaquinol 8 -> Succinate + Menaquinone 8 | cytosol | 1.3.5.1 | NZ_CP028918_1_2706923_2706237 | -
fumarate reductase complex (i.e. FRD, involved in anaerobic respiration, repressed in aerobic respiration) | Succinate + Ubiquinone-8 -> Fumarate + Ubiquinol-8 | cytosol | 1.3.5.1 | NZ_CP028918_1_2706923_2706237 or NZ_CP028918_1_2709538_2707760 | -
fumarate reductase | Fumarate + 2-Demethylmenaquinol 8 -> Succinate + 2-Demethylmenaquinone 8 | cytosol | 1.3.5.1 | NZ_CP028918_1_2706923_2706237 | -
Succinic dehydrogenase | Succinate + Ubiquinone-6 -> Fumarate + Ubiquinol-6 | cytosol | 1.3.5.1 | NZ_CP028918_1_2706923_2706237 or NZ_CP028918_1_2709538_2707760 | -
succinate dehydrogenase (menaquinol 7:0 proton) | Fumarate [cytosol] + mql7 [extracellular space] <-> Succinate [cytosol] + Menaquinone 7 [extracellular space] | several | 1.3.5.1 | NZ_CP028918_1_2706923_2706237 | -
succinate dehydrogenase (methylmenaquinol 7: 0proton) | Fumarate [cytosol] + methymenaquinol 7 [extracellular space] -> Succinate [cytosol] + methylmenaquinone 7 [extracellular space] | several | 1.3.5.1 | NZ_CP028918_1_2706923_2706237 | -
quinone reductase | H+ + NADH + 2-Demethylmenaquinone 8 -> NAD + 2-Demethylmenaquinol 8 | cytosol | 1.6.5.2 | - | -